Malonyl-CoA biosynthesis in Tenacibaculum todarodis

Class: Lipid metabolism. Proteins placed by automatic annotation (unreviewed entries).

Sub-pathway: malonyl-CoA from acetyl-CoA
Step 1 of 1: biotin carboxylase (EC 6.3.4.14). Genes: LPB136_12400 (A0A1L3JM04)
  N(6)-biotinyl-L-lysyl-[protein] + hydrogencarbonate + ATP = N(6)-carboxybiotinyl-L-lysyl-[protein] + ADP + phosphate + H(+) [RHEA:13501]
Step 1 of 1: acetyl-CoA carboxytransferase (EC 2.1.3.15). Genes: accA (LPB136_01120, A0A1L3JG02), accD (LPB136_13015, A0A1L3JM69)
  N(6)-carboxybiotinyl-L-lysyl-[protein] + acetyl-CoA = N(6)-biotinyl-L-lysyl-[protein] + malonyl-CoA [RHEA:54728]
